A KEGG organism pathway
Organism: Flexistipes sinusarabici (Prokaryotes > Bacteria > Deferribacterota > Flexistipes)
Genes are placed on KEGG's reference pathway by orthology. The organism may not use every step.

## Reaction sequence 1
(1) Pyruvate => (S)-2-Acetolactate. (S)-2-Acetolactate + CO2 <=> 2 Pyruvate (R00226, EC 2.2.1.6). Catalysed by acetolactate synthase I/II/III large subunit: Flexsi_0727; acetolactate synthase I/III small subunit: Flexsi_0726.
(2) (S)-2-Acetolactate <=> 3-Hydroxy-3-methyl-2-oxobutanoic acid (R05071, EC 1.1.1.86). Catalysed by ketol-acid reductoisomerase: Flexsi_0725.
(3) 3-Hydroxy-3-methyl-2-oxobutanoic acid <=> (R)-2,3-Dihydroxy-3-methylbutanoate. (R)-2,3-Dihydroxy-3-methylbutanoate + NADP+ <=> 3-Hydroxy-3-methyl-2-oxobutanoic acid + NADPH + H+ (R04440, EC 1.1.1.86). Catalysed by ketol-acid reductoisomerase: Flexsi_0725.
  Alternative to steps 2-3: (S)-2-Acetolactate => (R)-2,3-Dihydroxy-3-methylbutanoate. (R)-2,3-Dihydroxy-3-methylbutanoate + NADP+ <=> (S)-2-Acetolactate + NADPH + H+ (R04439, EC 1.1.1.86). Catalysed by ketol-acid reductoisomerase: Flexsi_0725.
(4) (R)-2,3-Dihydroxy-3-methylbutanoate => 3-Methyl-2-oxobutanoic acid. (R)-2,3-Dihydroxy-3-methylbutanoate <=> 3-Methyl-2-oxobutanoic acid + H2O (R04441, EC 4.2.1.9). Catalysed by dihydroxy-acid dehydratase: Flexsi_0728.
(5) 3-Methyl-2-oxobutanoic acid => L-Valine. L-Valine + 2-Oxoglutarate <=> 3-Methyl-2-oxobutanoic acid + L-Glutamate (R01214, EC 2.6.1.42). Catalysed by branched-chain amino acid aminotransferase: Flexsi_0231.
(6) New starting compound: 2-Oxobutanoate => (S)-2-Aceto-2-hydroxybutanoate. Pyruvate + 2-Oxobutanoate <=> (S)-2-Aceto-2-hydroxybutanoate + CO2 (R08648, EC 2.2.1.6). Catalysed by acetolactate synthase I/II/III large subunit: Flexsi_0727; acetolactate synthase I/III small subunit: Flexsi_0726.
(7) (S)-2-Aceto-2-hydroxybutanoate <=> (R)-3-Hydroxy-3-methyl-2-oxopentanoate (R05069, EC 1.1.1.86). Catalysed by ketol-acid reductoisomerase: Flexsi_0725.
(8) (R)-3-Hydroxy-3-methyl-2-oxopentanoate <=> (R)-2,3-Dihydroxy-3-methylpentanoate. (R)-2,3-Dihydroxy-3-methylpentanoate + NADP+ <=> (R)-3-Hydroxy-3-methyl-2-oxopentanoate + NADPH + H+ (R05068, EC 1.1.1.86). Catalysed by ketol-acid reductoisomerase: Flexsi_0725.
(9) (R)-2,3-Dihydroxy-3-methylpentanoate => (S)-3-Methyl-2-oxopentanoic acid. (R)-2,3-Dihydroxy-3-methylpentanoate <=> (S)-3-Methyl-2-oxopentanoic acid + H2O (R05070, EC 4.2.1.9). Catalysed by dihydroxy-acid dehydratase: Flexsi_0728.
(10) (S)-3-Methyl-2-oxopentanoic acid => L-Isoleucine. L-Isoleucine + 2-Oxoglutarate <=> (S)-3-Methyl-2-oxopentanoic acid + L-Glutamate (R02199, EC 2.6.1.42). Catalysed by branched-chain amino acid aminotransferase: Flexsi_0231.

## Reaction sequence 2
(1) 3-Methyl-2-oxobutanoic acid + Acetyl-CoA => alpha-Isopropylmalate. alpha-Isopropylmalate + CoA <=> Acetyl-CoA + 3-Methyl-2-oxobutanoic acid + H2O (R01213, EC 2.3.3.13). Catalysed by 2-isopropylmalate synthase: Flexsi_0719, Flexsi_1121.
(2) alpha-Isopropylmalate <=> (2R,3S)-3-Isopropylmalate. alpha-Isopropylmalate <=> 2-Isopropylmaleate + H2O (R03968, EC 4.2.1.33). Catalysed by 3-isopropylmalate/(R)-2-methylmalate dehydratase large subunit: Flexsi_2330; 3-isopropylmalate/(R)-2-methylmalate dehydratase small subunit: Flexsi_2331. Then: (2R,3S)-3-Isopropylmalate <=> 2-Isopropylmaleate + H2O (R04001, EC 4.2.1.33). Catalysed by 3-isopropylmalate/(R)-2-methylmalate dehydratase large subunit: Flexsi_2330; 3-isopropylmalate/(R)-2-methylmalate dehydratase small subunit: Flexsi_2331.
(3) (2R,3S)-3-Isopropylmalate => 4-Methyl-2-oxopentanoate. (2R,3S)-3-Isopropylmalate + NAD+ <=> (2S)-2-Isopropyl-3-oxosuccinate + NADH + H+ (R04426, EC 1.1.1.85). Catalysed by 3-isopropylmalate dehydrogenase: Flexsi_0750. Then: 4-Methyl-2-oxopentanoate + CO2 <=> (2S)-2-Isopropyl-3-oxosuccinate (R01652). Non-enzymatic.

## Reaction sequence 3 (genes listed for only part of it)
(1) Pyruvate => (R)-2-Methylmalate. Reaction R07399. No gene is listed for this step.
(2) (R)-2-Methylmalate => 2-Methylmaleate. (R)-2-Methylmalate <=> 2-Methylmaleate + H2O (R03896, EC 4.2.1.35). Catalysed by 3-isopropylmalate/(R)-2-methylmalate dehydratase large subunit: Flexsi_2330; 3-isopropylmalate/(R)-2-methylmalate dehydratase small subunit: Flexsi_2331.
(3) 2-Methylmaleate => D-erythro-3-Methylmalate. 2-Methylmaleate + H2O <=> D-erythro-3-Methylmalate (R03898, EC 4.2.1.35). Catalysed by 3-isopropylmalate/(R)-2-methylmalate dehydratase large subunit: Flexsi_2330; 3-isopropylmalate/(R)-2-methylmalate dehydratase small subunit: Flexsi_2331.
(4) D-erythro-3-Methylmalate => 2-Oxobutanoate. 2-Oxobutanoate + CO2 + NADH + H+ <=> D-erythro-3-Methylmalate + NAD+ (R00994, EC 1.1.1.85). Catalysed by 3-isopropylmalate dehydrogenase: Flexsi_0750.

## Further reactions
  L-Threonine => 2-Oxobutanoate. L-Threonine <=> 2-Oxobutanoate + Ammonia (R00996, EC 4.3.1.19). Catalysed by threonine dehydratase: Flexsi_1065.
  3-Methyl-2-oxobutanoic acid <=> L-Valine. L-Valine + Pyruvate <=> 3-Methyl-2-oxobutanoic acid + L-Alanine (R01215, EC 2.6.1.66). Catalysed by alanine-synthesizing transaminase: Flexsi_0126.
  L-Leucine <=> 4-Methyl-2-oxopentanoate. L-Leucine + 2-Oxoglutarate <=> 4-Methyl-2-oxopentanoate + L-Glutamate (R01090, EC 2.6.1.42). Catalysed by branched-chain amino acid aminotransferase: Flexsi_0231.

## Compounds on the reference map, across all species
Pyruvate; Acetyl-CoA; 2-Oxobutanoate; L-Leucine; 3-Methyl-2-oxobutanoic acid; L-Valine; L-Threonine; 4-Methyl-2-oxopentanoate; L-Isoleucine; (S)-3-Methyl-2-oxopentanoic acid; 2-Methylmaleate; alpha-Isopropylmalate; (R)-2-Methylmalate; 2-Isopropylmaleate; 3-Hydroxy-3-methyl-2-oxobutanoic acid; (2S)-2-Isopropyl-3-oxosuccinate; (R)-2,3-Dihydroxy-3-methylbutanoate; (2R,3S)-3-Isopropylmalate; (S)-2-Aceto-2-hydroxybutanoate; (R)-2,3-Dihydroxy-3-methylpentanoate; (S)-2-Acetolactate; D-erythro-3-Methylmalate; (R)-3-Hydroxy-3-methyl-2-oxopentanoate

This pathway is Valine, leucine and isoleucine biosynthesis - Flexistipes sinusarabici.
KEGG pathway fsi00290
Class: Metabolism > Amino acid metabolism

## Modules complete in this genome
  Valine/isoleucine biosynthesis, pyruvate => valine / 2-oxobutanoate => isoleucine (M00019)
  Isoleucine biosynthesis, threonine => 2-oxobutanoate => isoleucine (M00570)
  Leucine biosynthesis, 2-oxoisovalerate => 2-oxoisocaproate (M00432)

## Related pathways
  Glycine, serine and threonine metabolism; Valine, leucine and isoleucine degradation; Pyruvate metabolism
